One subsystem of Lelliottia_amnigena_S47_bc47_testmultiplegenomes (TheMEMOLab/SalmonMicrobialGenomeAtlas_SMGA), a genome-scale metabolic model of Lelliottia amnigena: 13 reactions and 15 genes.
The model file names no subsystems; reactions are grouped by the subsystem or pathway that their identifiers have in BiGG, VMH, KEGG or MetaCyc, so a group may be only a fragment of its pathway.

1. 1 5 phospho D ribosyl ATP diphosphate phospho alpha D ribosyl transferase, EC 2.4.2.17
   ATP + 5-Phospho-alpha-D-ribose 1-diphosphate => H+ + Diphosphate + 1-(5-Phosphoribosyl)-ATP  (cytosol)
   Genes: Lelliottia_amnigena_S47_bc47__testmultiplegenomes.RAST.CDS.571

2. Phosphoribosyl ATP pyrophosphohydrolase, EC 3.6.1.31
   H2O + 1-(5-Phosphoribosyl)-ATP => 2 H+ + Diphosphate + 1-(5-Phosphoribosyl)-AMP  (cytosol)
   Genes: Lelliottia_amnigena_S47_bc47__testmultiplegenomes.RAST.CDS.561

3. 1 5 phospho D ribosyl AMP 1 6 hydrolase, EC 3.5.4.19
   H2O + 1-(5-Phosphoribosyl)-AMP <=> 1-(5-Phosphoribosyl)-5-[(5-phosphoribosylamino)methylideneamino]imidazole-4-carboxamide  (cytosol)
   Genes: Lelliottia_amnigena_S47_bc47__testmultiplegenomes.RAST.CDS.561

4. 4 imidazolone 5 propanoate amidohydrolase, EC 3.5.2.7
   H2O + H+ + 4-Imidazolone-5-propanoate => N-Formimidoyl-L-glutamate  (cytosol)
   Genes: Lelliottia_amnigena_S47_bc47__testmultiplegenomes.RAST.CDS.2455

5. 4 5 Dihydro 4 oxo 5 imidazolepropanoate hydro lyase, EC 4.2.1.49
   H+ + 4-Imidazolone-5-propanoate <=> H2O + Urocanate  (cytosol)
   Genes: Lelliottia_amnigena_S47_bc47__testmultiplegenomes.RAST.CDS.2452

6. L Histidinol phosphate phosphohydrolase, EC 3.1.3.15
   H2O + L-Histidinol phosphate => Phosphate + L-Histidinol  (cytosol)
   Genes: Lelliottia_amnigena_S47_bc47__testmultiplegenomes.RAST.CDS.564

7. L Histidinol NAD plus oxidoreductase, EC 1.1.1.23
   NAD+ + L-Histidinol <=> H+ + NADH + histl_L  (cytosol)
   Genes: Lelliottia_amnigena_S47_bc47__testmultiplegenomes.RAST.CDS.568 or Lelliottia_amnigena_S47_bc47__testmultiplegenomes.RAST.CDS.569 or Lelliottia_amnigena_S47_bc47__testmultiplegenomes.RAST.CDS.570

8. L histidinal NAD plus oxidoreductase, EC 1.1.1.23
   H2O + NAD+ + histl_L => 2 H+ + NADH + L-Histidine  (cytosol)
   Genes: Lelliottia_amnigena_S47_bc47__testmultiplegenomes.RAST.CDS.569 or Lelliottia_amnigena_S47_bc47__testmultiplegenomes.RAST.CDS.568 or Lelliottia_amnigena_S47_bc47__testmultiplegenomes.RAST.CDS.570

9. L histidine ammonia lyase urocanate forming, EC 4.3.1.3
   L-Histidine => Ammonium + Urocanate  (cytosol)
   Genes: Lelliottia_amnigena_S47_bc47__testmultiplegenomes.RAST.CDS.2451

10. 5 Amino 2 oxopentanoate 2 oxoglutarate aminotransferase, EC 2.6.1.9
   2-Oxoglutarate + L-Histidinol phosphate <=> L-Glutamate + 3-(Imidazol-4-yl)-2-oxopropyl phosphate  (cytosol)
   Genes: Lelliottia_amnigena_S47_bc47__testmultiplegenomes.RAST.CDS.566 or Lelliottia_amnigena_S47_bc47__testmultiplegenomes.RAST.CDS.567 or Lelliottia_amnigena_S47_bc47__testmultiplegenomes.RAST.CDS.565

11. N Formimino L glutamate formiminohydrolase, EC 3.5.3.8
   L-Glutamate + Formamide => H2O + N-Formimidoyl-L-glutamate  (cytosol)
   Genes: Lelliottia_amnigena_S47_bc47__testmultiplegenomes.RAST.CDS.2454

12. R04558, EC 2.4.2.-, 4.1.3.-, 4.3.2.10
   L-Glutamine + 5-[(5-phospho-1-deoxyribulos-1-ylamino)methylideneamino]-1-(5-phosphoribosyl)imidazole-4-carboxamide => 2 H+ + L-Glutamate + D-erythro-1-(Imidazol-4-yl)glycerol 3-phosphate + 5-Amino-1-(5-Phospho-D-ribosyl)imidazole-4-carboxamide  (cytosol)
   Genes: Lelliottia_amnigena_S47_bc47__testmultiplegenomes.RAST.CDS.563 or Lelliottia_amnigena_S47_bc47__testmultiplegenomes.RAST.CDS.562

13. D erythro 1 Imidazol 4 ylglycerol 3 phosphate hydro lyase, EC 4.2.1.19
   D-erythro-1-(Imidazol-4-yl)glycerol 3-phosphate => H2O + 3-(Imidazol-4-yl)-2-oxopropyl phosphate  (cytosol)
   Genes: Lelliottia_amnigena_S47_bc47__testmultiplegenomes.RAST.CDS.564

Genes: Lelliottia_amnigena_S47_bc47__testmultiplegenomes.RAST.CDS.571, Lelliottia_amnigena_S47_bc47__testmultiplegenomes.RAST.CDS.569, Lelliottia_amnigena_S47_bc47__testmultiplegenomes.RAST.CDS.568, Lelliottia_amnigena_S47_bc47__testmultiplegenomes.RAST.CDS.570, Lelliottia_amnigena_S47_bc47__testmultiplegenomes.RAST.CDS.2451, Lelliottia_amnigena_S47_bc47__testmultiplegenomes.RAST.CDS.2454, Lelliottia_amnigena_S47_bc47__testmultiplegenomes.RAST.CDS.2455, Lelliottia_amnigena_S47_bc47__testmultiplegenomes.RAST.CDS.2452, Lelliottia_amnigena_S47_bc47__testmultiplegenomes.RAST.CDS.564, Lelliottia_amnigena_S47_bc47__testmultiplegenomes.RAST.CDS.566, Lelliottia_amnigena_S47_bc47__testmultiplegenomes.RAST.CDS.567, Lelliottia_amnigena_S47_bc47__testmultiplegenomes.RAST.CDS.565, Lelliottia_amnigena_S47_bc47__testmultiplegenomes.RAST.CDS.561, Lelliottia_amnigena_S47_bc47__testmultiplegenomes.RAST.CDS.563, Lelliottia_amnigena_S47_bc47__testmultiplegenomes.RAST.CDS.562

Subsystem: Histidine metabolism